Cysteine and methionine metabolism - Methyloversatilis sp. RAC08
KEGG pathway metr00270
Organism: Methyloversatilis sp. RAC08 (Prokaryotes > Bacteria > Betaproteobacteria > Methyloversatilis)
Genes are placed on KEGG's reference pathway by orthology. The organism may not use every step.
Class: Metabolism > Amino acid metabolism

## Methionine biosynthesis, aspartate => homoserine => methionine (module M00017, complete in this genome)
1. L-Aspartate => 4-Phospho-L-aspartate. ATP + L-Aspartate <=> ADP + 4-Phospho-L-aspartate (R00480, EC 2.7.2.4). Catalysed by aspartate kinase: BSY238_435.
2. 4-Phospho-L-aspartate => L-Aspartate 4-semialdehyde. L-Aspartate 4-semialdehyde + Orthophosphate + NADP+ <=> 4-Phospho-L-aspartate + NADPH + H+ (R02291, EC 1.2.1.11). Catalysed by aspartate-semialdehyde dehydrogenase: asd (BSY238_733).
3. L-Aspartate 4-semialdehyde <=> L-Homoserine. L-Homoserine + NAD+ <=> L-Aspartate 4-semialdehyde + NADH + H+ (R01773, EC 1.1.1.3). Catalysed by homoserine dehydrogenase: BSY238_15. Alternatively: L-Homoserine + NADP+ <=> L-Aspartate 4-semialdehyde + NADPH + H+ (R01775, EC 1.1.1.3). Catalysed by homoserine dehydrogenase: BSY238_15.
4. L-Homoserine <=> O-Succinyl-L-homoserine. Succinyl-CoA + L-Homoserine <=> CoA + O-Succinyl-L-homoserine (R01777, EC 2.3.1.46). Catalysed by homoserine O-acetyltransferase/O-succinyltransferase: BSY238_1159, metX (BSY238_1771).
5. O-Succinyl-L-homoserine => L-Cystathionine. O-Succinyl-L-homoserine + L-Cysteine <=> L-Cystathionine + Succinate (R03260, EC 2.5.1.48). Catalysed by cystathionine gamma-synthase: BSY238_316.
6. From the product of step 3: L-Homoserine => O-Phospho-L-homoserine. Reaction R01771. No gene is listed for this step.
7. O-Phospho-L-homoserine => L-Cystathionine. Reaction R13363. No gene is listed for this step.
8. L-Cystathionine => L-Homocysteine. L-Cystathionine + H2O <=> L-Homocysteine + Ammonia + Pyruvate (R01286, EC 4.4.1.13). Catalysed by cysteine-S-conjugate beta-lyase: BSY238_3370.
9. L-Homocysteine => L-Methionine. 5-Methyltetrahydrofolate + L-Homocysteine <=> Tetrahydrofolate + L-Methionine (R00946, EC 2.1.1.13). Catalysed by 5-methyltetrahydrofolate--homocysteine methyltransferase: metH (BSY238_2021).

## Methionine degradation (module M00035, partly present)
1. L-Methionine => S-Adenosyl-L-methionine. Orthophosphate + Diphosphate + S-Adenosyl-L-methionine <=> ATP + L-Methionine + H2O (R00177, EC 2.5.1.6). Catalysed by S-adenosylmethionine synthetase: metK (BSY238_1499).
2. S-Adenosyl-L-methionine => S-Adenosyl-L-homocysteine. Reaction R04858. No gene is listed for this step.
3. S-Adenosyl-L-homocysteine => L-Homocysteine. S-Adenosyl-L-homocysteine + H2O <=> Adenosine + L-Homocysteine (R00192, EC 3.13.2.1). Catalysed by adenosylhomocysteinase: ahcY (BSY238_2220).
4. L-Serine + L-Homocysteine => L-Cystathionine. Reaction R01290. No gene is listed for this step.

## Further reactions
- S-Adenosylmethioninamine => 5'-Methylthioadenosine. S-Adenosylmethioninamine + Putrescine <=> 5'-Methylthioadenosine + Spermidine (R01920, EC 2.5.1.16). Catalysed by spermidine synthase: BSY238_2332, BSY238_3594.
- 5'-Methylthioadenosine => S-Methyl-5-thio-D-ribose 1-phosphate. 5'-Methylthioadenosine + Orthophosphate <=> Adenine + S-Methyl-5-thio-D-ribose 1-phosphate (R01402, EC 2.4.2.28). Catalysed by purine-nucleoside/S-methyl-5'-thioadenosine phosphorylase / adenosine deaminase: BSY238_65.
- S-Methyl-5-thio-D-ribose 1-phosphate <=> S-Methyl-5-thio-D-ribulose 1-phosphate (R04420, EC 5.3.1.23). Catalysed by methylthioribose-1-phosphate isomerase: mtnA (BSY238_3472).
- 4-Methylthio-2-oxobutanoic acid => L-Methionine. 4-Methylthio-2-oxobutanoic acid + L-Glutamate <=> L-Methionine + 2-Oxoglutarate (R07396, EC 2.6.1.57). Catalysed by aromatic-amino-acid transaminase: BSY238_140.
- L-Serine <=> O-Acetyl-L-serine. L-Serine + Acetyl-CoA <=> O-Acetyl-L-serine + CoA (R00586, EC 2.3.1.30). Catalysed by serine O-acetyltransferase: cysE (BSY238_1243), cysE (BSY238_280).
- Methanethiol => L-Methionine. O-Acetyl-L-homoserine + Methanethiol <=> L-Methionine + Acetate (R00651, EC 2.5.1.49). Catalysed by O-acetylhomoserine (thiol)-lyase: BSY238_3187.
- 5'-Methylthioadenosine => 5'-S-Methyl-5'-thioinosine. 5'-Methylthioadenosine + H2O <=> 5'-S-Methyl-5'-thioinosine + Ammonia (R09660, EC 3.5.4.31). Catalysed by 5-methylthioadenosine/S-adenosylhomocysteine deaminase: BSY238_3082.
- 5'-S-Methyl-5'-thioinosine => S-Methyl-5-thio-D-ribose 1-phosphate. 5'-S-Methyl-5'-thioinosine + Orthophosphate <=> Hypoxanthine + S-Methyl-5-thio-D-ribose 1-phosphate (R09668, EC 2.4.2.44). Catalysed by 5'-methylthioinosine phosphorylase: mtnP (BSY238_185).
- S-Inosyl-L-homocysteine => S-Adenosyl-L-homocysteine. S-Adenosyl-L-homocysteine + H2O <=> S-Inosyl-L-homocysteine + Ammonia (R00193, EC 3.5.4.28). Catalysed by 5-methylthioadenosine/S-adenosylhomocysteine deaminase: BSY238_3082.
- L-Homoserine => O-Acetyl-L-homoserine. Acetyl-CoA + L-Homoserine <=> CoA + O-Acetyl-L-homoserine (R01776, EC 2.3.1.31). Catalysed by homoserine O-acetyltransferase/O-succinyltransferase: BSY238_1159, metX.
- O-Acetyl-L-homoserine => L-Homocysteine. O-Acetyl-L-homoserine + Hydrogen sulfide <=> L-Homocysteine + Acetate (R01287, EC 2.5.1.49). Catalysed by O-acetylhomoserine (thiol)-lyase: BSY238_3187.
- O-Acetyl-L-homoserine => L-Homocysteine. O-Acetyl-L-homoserine + Thiosulfate + Thioredoxin + H+ <=> L-Homocysteine + Sulfite + Thioredoxin disulfide + Acetate (R02026). Catalysed by cystathionine gamma-synthase: BSY238_316; O-acetylhomoserine (thiol)-lyase: BSY238_3187.
- O-Acetyl-L-homoserine => L-Cystathionine. O-Acetyl-L-homoserine + L-Cysteine <=> L-Cystathionine + Acetate (R03217, EC 2.5.1.48). Catalysed by cystathionine gamma-synthase: BSY238_316.
- O-Succinyl-L-homoserine => 2-Oxobutanoate. O-Succinyl-L-homoserine + H2O <=> 2-Oxobutanoate + Succinate + Ammonia (R00999, EC 2.5.1.48). Catalysed by cystathionine gamma-synthase: BSY238_316.
- 2-Oxobutanoate <=> (S)-2-Aminobutanoate. (S)-2-Aminobutanoate + 2-Oxoglutarate <=> 2-Oxobutanoate + L-Glutamate (R10991, EC 2.6.1.42). Catalysed by branched-chain amino acid aminotransferase: ilvE (BSY238_924).
- (S)-2-Aminobutanoate => gamma-L-Glutamyl-L-2-aminobutyrate. ATP + L-Glutamate + (S)-2-Aminobutanoate <=> ADP + Orthophosphate + gamma-L-Glutamyl-L-2-aminobutyrate (R10993, EC 6.3.2.2). Catalysed by glutamate---cysteine ligase: gshA (BSY238_1730).
- O-Succinyl-L-homoserine => L-Homocysteine. O-Succinyl-L-homoserine + Hydrogen sulfide <=> L-Homocysteine + Succinate (R01288, EC 2.5.1.48, 2.5.1.-). Catalysed by cystathionine gamma-synthase: BSY238_316; O-succinylhomoserine sulfhydrylase: metZ (BSY238_721).
- L-Cysteine <=> Pyruvate. L-Cysteine + H2O <=> Hydrogen sulfide + Pyruvate + Ammonia (R00782, EC 4.4.1.13). Catalysed by cysteine-S-conjugate beta-lyase: BSY238_3370.
- Mercaptopyruvate => Pyruvate. Mercaptopyruvate + Thioredoxin <=> Hydrogen sulfide + Pyruvate + Thioredoxin disulfide (R03105, EC 2.8.1.2). Catalysed by thiosulfate/3-mercaptopyruvate sulfurtransferase: BSY238_2602.
- L-Cystine => Thiocysteine. L-Cystine + H2O <=> Pyruvate + Ammonia + Thiocysteine (R02408, EC 4.4.1.13). Catalysed by cysteine-S-conjugate beta-lyase: BSY238_3370.
- O-Phospho-L-serine <=> 3-Phosphonooxypyruvate. O-Phospho-L-serine + 2-Oxoglutarate <=> 3-Phosphonooxypyruvate + L-Glutamate (R04173, EC 2.6.1.52). Catalysed by phosphoserine aminotransferase: serC (BSY238_3084), BSY238_3309.
- O-Acetyl-L-serine => S-Sulfo-L-cysteine. O-Acetyl-L-serine + Thiosulfate <=> S-Sulfo-L-cysteine + Acetate (R03132, EC 2.5.1.144). Catalysed by S-sulfo-L-cysteine synthase (O-acetyl-L-serine-dependent): cysM (BSY238_3096).
- L-Methionine S-oxide => L-Methionine. L-Methionine + Thioredoxin disulfide + H2O <=> L-Methionine S-oxide + Thioredoxin (R02025, EC 1.8.4.14). Catalysed by L-methionine (R)-S-oxide reductase: BSY238_3580.
- (2R)-3-Sulfolactate <=> 3-Sulfopyruvate. (2R)-3-Sulfolactate + NAD+ <=> 3-Sulfopyruvate + NADH + H+ (R07136, EC 1.1.1.37). Catalysed by malate dehydrogenase: BSY238_311.

## Modules complete in this genome
- Methionine biosynthesis, aspartate => homoserine => methionine (M00017)
